Agmatine biosynthesis in Artemisia annua

Class: Amine and polyamine biosynthesis. Proteins placed by automatic annotation (unreviewed entries).

Sub-pathway: agmatine from L-arginine
Step 1 of 1: arginine decarboxylase (EC 4.1.1.19). Genes: CTI12_AA364580 (A0A2U1MLR2)
  L-arginine + H(+) = agmatine + CO2 [RHEA:17641]
